UMP biosynthesis via salvage pathway in Malus baccata

Class: Pyrimidine metabolism. Proteins placed by automatic annotation (unreviewed entries).

Sub-pathway: UMP from uridine
Step 1 of 1: uridine/cytidine kinase (EC 2.7.1.48). Genes: C1H46_040697 (A0A540KHV6), C1H46_035982 (A0A540KWU9), C1H46_014901 (A0A540ML85), C1H46_010178 (A0A540MZI0)
  uridine + ATP = UMP + ADP + H(+) [RHEA:16825]
  cytidine + ATP = CMP + ADP + H(+) [RHEA:24674]
Step 1 of 1: uridine/cytidine kinase (EC 2.7.1.48). Genes: C1H46_024400 (A0A540LUB1), C1H46_008998 (A0A540N2X1)
  cytidine + ATP = CMP + ADP + H(+) [RHEA:24674]
  uridine + ATP = UMP + ADP + H(+) [RHEA:16825]

Not placed at a step:
Other members. Genes: C1H46_019914 (A0A540M6W2)
